A KEGG organism pathway
Organism: Campylobacter novaezeelandiae (Prokaryotes > Bacteria > Campylobacterota > Campylobacter)
Projected from a reference pathway through KEGG orthologs, so not all of it need apply to this organism.
Only part of this genome's gene assignments is listed here.

Reaction sequence 1:
1) L-Glutamate => L-Glutamyl 5-phosphate. ATP + L-Glutamate <=> ADP + L-Glutamyl 5-phosphate (R00239, EC 2.7.2.11). Catalysed by glutamate 5-kinase: proB (CNZW441b_0125).
2) L-Glutamyl 5-phosphate => L-Glutamate 5-semialdehyde. L-Glutamate 5-semialdehyde + Orthophosphate + NADP+ <=> L-Glutamyl 5-phosphate + NADPH + H+ (R03313, EC 1.2.1.41). Catalysed by glutamate-5-semialdehyde dehydrogenase: proA (CNZW441b_0909).
3) L-Glutamate 5-semialdehyde <=> (S)-1-Pyrroline-5-carboxylate. L-Glutamate 5-semialdehyde <=> (S)-1-Pyrroline-5-carboxylate + H2O (R03314). Non-enzymatic.
4) (S)-1-Pyrroline-5-carboxylate <=> L-Proline. L-Proline + NADP+ <=> (S)-1-Pyrroline-5-carboxylate + NADPH + H+ (R01251, EC 1.5.1.2). Catalysed by pyrroline-5-carboxylate reductase: proC (CNZW441b_1060).

Further reactions:
- L-Arginine => Agmatine. L-Arginine <=> Agmatine + CO2 (R00566, EC 4.1.1.19). Catalysed by arginine decarboxylase: speA (CNZW441b_0936).
- (S)-1-Pyrroline-5-carboxylate <=> L-Proline. L-Proline + NAD+ <=> (S)-1-Pyrroline-5-carboxylate + NADH + H+ (R01248, EC 1.5.1.2). Catalysed by pyrroline-5-carboxylate reductase: proC.
- Agmatine => N-Carbamoylputrescine. Agmatine + H2O <=> N-Carbamoylputrescine + Ammonia (R01416, EC 3.5.3.12). Catalysed by agmatine deiminase: aguA (CNZW441b_0690).
- N-Carbamoylputrescine => Putrescine. N-Carbamoylputrescine + H2O <=> Putrescine + CO2 + Ammonia (R01152, EC 3.5.1.53). Catalysed by N-carbamoylputrescine amidase: aguB (CNZW441b_0692).
- Spermidine => 4-Aminobutyraldehyde. Spermidine + Oxygen + H2O <=> 1,3-Diaminopropane + 4-Aminobutyraldehyde + Hydrogen peroxide (R01914, EC 1.5.99.6). Catalysed by spermidine dehydrogenase: CNZW441b_1018.
- Spermidine => 4-Aminobutyraldehyde. Spermidine + Acceptor + H2O <=> 1,3-Diaminopropane + 4-Aminobutyraldehyde + Reduced acceptor (R01915, EC 1.5.99.6). Catalysed by spermidine dehydrogenase: CNZW441b_1018.
- Agmatine => N1-[(S)-3-amino-3-carboxypropyl]agmatine. N1-[(S)-3-amino-3-carboxypropyl]agmatine + NADP+ + H2O <=> Agmatine + L-Aspartate 4-semialdehyde + NADPH + H+ (R13291, EC 1.5.1.55). Catalysed by carboxyaminopropylagmatine dehydrogenase: CNZW441b_0176.
- N1-[(S)-3-amino-3-carboxypropyl]agmatine => N1-(3-Aminopropyl)agmatine. N1-[(S)-3-amino-3-carboxypropyl]agmatine <=> N1-(3-Aminopropyl)agmatine + CO2 (R13284, EC 4.1.1.127). Catalysed by carboxyaminopropylagmatine decarboxylase: nspC (CNZW441b_1444).
- L-1-Pyrroline-3-hydroxy-5-carboxylate => Hydroxyproline. Hydroxyproline + NAD+ <=> L-1-Pyrroline-3-hydroxy-5-carboxylate + NADH + H+ (R03291, EC 1.5.1.2). Catalysed by pyrroline-5-carboxylate reductase: proC.
- L-1-Pyrroline-3-hydroxy-5-carboxylate => Hydroxyproline. Hydroxyproline + NADP+ <=> L-1-Pyrroline-3-hydroxy-5-carboxylate + NADPH + H+ (R03293, EC 1.5.1.2). Catalysed by pyrroline-5-carboxylate reductase: proC.
- L-erythro-4-Hydroxyglutamate => (4R)-4-Hydroxy-2-oxoglutarate. L-erythro-4-Hydroxyglutamate + 2-Oxoglutarate <=> (4R)-4-Hydroxy-2-oxoglutarate + L-Glutamate (R05052, EC 2.6.1.1). Catalysed by aspartate aminotransferase: aspB (CNZW441b_0937).

The pathway described above: Arginine and proline metabolism - Campylobacter novaezeelandiae
KEGG pathway cnv00330
Class: Metabolism > Amino acid metabolism

Modules complete in this genome:
- Proline biosynthesis, glutamate => proline (M00015)
